7,8-dihydroneopterin triphosphate biosynthesis in Mycobacterium ulcerans Agy99

Class: Cofactor biosynthesis. Proteins placed by automatic annotation (unreviewed entries).

Sub-pathway: 7,8-dihydroneopterin triphosphate from GTP
Step 1 of 1: GTP cyclohydrolase I (EC 3.5.4.16). Genes: folE_1 (MUL_2233, A0PQK1)
  GTP + H2O = 7,8-dihydroneopterin 3'-triphosphate + formate + H(+) [RHEA:17473]
